xylan biosynthesis

Organism: Oropetium thomaeum
Source: OthomaeumCyc enzyme list, placed on PMN pathways by enzyme name (computationally predicted pathway/genome database)

Steps:
1. UDP-α-D-xylose + a (1→4)-β-D-xylan => UDP + a (1→4)-β-D-xylan (EC 2.4.2.24; RXN-9104)
   enzyme: alpha-xylosyltransferase, encoded by Oropetium_20150105_00974, Oropetium_20150105_20166, Oropetium_20150105_10114, Oropetium_20150105_07164, Oropetium_20150105_25986, Oropetium_20150105_16907, Oropetium_20150105_28143, Oropetium_20150105_01891, Oropetium_20150105_21888, Oropetium_20150105_21889, Oropetium_20150105_15386, Oropetium_20150105_03916, Oropetium_20150105_06194, Oropetium_20150105_06767, Oropetium_20150105_16206, Oropetium_20150105_11621, Oropetium_20150105_23789
2. UDP-α-D-glucuronate + a (1→4)-β-D-xylan => a glucuronoxylan + UDP (EC 2.4.1; RXN-9094)
   no enzyme is linked to this step in the database
3. UDP-β-L-arabinopyranose + a (1→4)-β-D-xylan => an arabinoxylan + UDP (EC 2.4.2; RXN-9093)
   no enzyme is linked to this step in the database
   follows step 1

Genes (17): Oropetium_20150105_00974, Oropetium_20150105_20166, Oropetium_20150105_10114, Oropetium_20150105_07164, Oropetium_20150105_25986, Oropetium_20150105_16907, Oropetium_20150105_28143, Oropetium_20150105_01891, Oropetium_20150105_21888, Oropetium_20150105_21889, Oropetium_20150105_15386, Oropetium_20150105_03916, Oropetium_20150105_06194, Oropetium_20150105_06767, Oropetium_20150105_16206, Oropetium_20150105_11621, Oropetium_20150105_23789

Identifier: PWY-5800
Pathway class: Secondary Cell Wall
Linked pathways: UDP-α-D-xylose -> UDP-α-D-xylose biosynthesis
Evidence in the reference record: experimental
References: PMID 17944810

Summary (from the reference record of this pathway):
Xylans are a major group of hemicellulose present in the plant cell wall especially in the secondary cell wall and considered to be the second most abundant biopolymer in the plant kingdom. They consist of an β-(1- 4) linked D-xylosyl back bone partially substituted on C2 or C3 position with α- linked L-arabinose or acetyl esters or 4-O-methyl D-glucuronate or D-glucuronate. The ratio and type of substitution vary from plant to plant and even between cell types with in the same plant. While the primary cell walls of dicot plants have α-D-glucuronate (GlcA) and/or 4-O-methyl-α-D-glucuronate (4-O-Me-GlcA) residues as at O-2 of one out of every 6 to 12 xylosyl residue, the xylans in primary walls of grasses have abundant α-L-arabinofuranosyl side chains attached through (1-3) and (1-2) linkages and have only a small amount of glucuronosyl side chains[PMID 11469588].
